Gut microbiome atlas model msp_0606: Alanine, aspartate and glutamate metabolism
Organism: unclassified Ruminococcus (metagenomic species pangenome msp_0606)
11 reactions.
The model file names no subsystems; reactions are grouped by the subsystem or pathway that their identifiers have in BiGG, VMH, KEGG or MetaCyc, so a group may be only a fragment of its pathway.

- NADPH + NH3 + 2-Oxoglutarate + H+ -> H2O + NADP + L-Glutamate in the cytosol. L-Glutamate:NADP+ oxidoreductase (deaminating) (EC 1.4.1.3, 1.4.1.4), no gene assigned.
- ATP + NH3 + L-Glutamate -> ADP + Phosphate + L-Glutamine + H+ in the cytosol. L-Glutamate:ammonia ligase (ADP-forming) (EC 6.3.1.2), no gene assigned.
- NADH + 2-Oxoglutarate + L-Glutamine + H+ -> NAD + 2 L-Glutamate in the cytosol. L-glutamate:NAD+ oxidoreductase (transaminating) (EC 1.4.1.14), no gene assigned.
- 2-Oxoglutarate + GABA <-> L-Glutamate + 4-Oxobutanoate in the cytosol. 4-Aminobutanoate:2-oxoglutarate aminotransferase (EC 2.6.1.19), no gene assigned.
- NADPH + 2-Oxoglutarate + L-Glutamine + H+ -> NADP + 2 L-Glutamate in the cytosol. L-Glutamate:NADP+ oxidoreductase (transaminating) (EC 1.4.1.13), no gene assigned.
- H2O + L-Glutamine -> NH3 + L-Glutamate in the cytosol. L-Glutamine amidohydrolase (EC 3.5.1.2, 3.5.1.38, 6.3.5.5), no gene assigned.
- H2O + ATP + L-Aspartate + L-Glutamine -> PPi + AMP + L-Glutamate + L-Asparagine in the cytosol. L-aspartate:L-glutamine amido-ligase (AMP-forming) (EC 6.3.5.4), no gene assigned.
- L-Glutamine + D-fructose-6-phosphate -> L-Glutamate + D-Glucosamine phosphate in the cytosol. L-Glutamine:D-fructose-6-phosphate aminotransferase (hexose (EC 2.6.1.16), no gene assigned.
- H2O + O2 + L-Aspartate -> NH3 + H2O2 + Oxaloacetate in the cytosol. L-Aspartic acid:oxygen oxidoreductase (deaminating) (EC 1.4.3.2, 1.4.3.16), no gene assigned.
- ATP + L-Aspartate + Citrulline <-> PPi + AMP + L-Argininosuccinate in the cytosol. L-Citrulline:L-aspartate ligase (AMP-forming) (EC 6.3.4.5), no gene assigned.
- L-Argininosuccinate -> L-Arginine + Fumarate in the cytosol. N-(L-Argininosuccinate) arginie-lyase (EC 4.3.2.1), no gene assigned.